Glycolysis in Balaeniceps rex

Class: Carbohydrate degradation. Proteins placed by automatic annotation (unreviewed entries).

Sub-pathway: D-glyceraldehyde 3-phosphate and glycerone phosphate from D-glucose
Step 1 of 4: hexokinase (EC 2.7.1.1); glucokinase (EC 2.7.1.2). Genes: Hk1_0 (BALREX_R07670, A0A7L2USD1), Hk1_1 (BALREX_R07671, A0A7L2USP6), Hk2_1 (BALREX_R10298, A0A7L2UUX1)
  D-glucose + ATP = D-glucose 6-phosphate + ADP + H(+) [RHEA:17825]
  a D-hexose + ATP = a D-hexose 6-phosphate + ADP + H(+) [RHEA:22740]
  D-fructose + ATP = D-fructose 6-phosphate + ADP + H(+) [RHEA:16125]
Step 1 of 4: hexokinase (EC 2.7.1.1); glucokinase (EC 2.7.1.2); mannokinase (EC 2.7.1.7). Genes: Hk2_0 (BALREX_R06606, A0A7L2UDY0)
  D-glucose + ATP = D-glucose 6-phosphate + ADP + H(+) [RHEA:17825]
  a D-hexose + ATP = a D-hexose 6-phosphate + ADP + H(+) [RHEA:22740]
  D-fructose + ATP = D-fructose 6-phosphate + ADP + H(+) [RHEA:16125]
  D-mannose + ATP = D-mannose 6-phosphate + ADP + H(+) [RHEA:11028]
Step 3 of 4: 6-phosphofructokinase (EC 2.7.1.11). Genes: Pfkl_1 (BALREX_R03969, A0A7L2UHQ4), Pfkl_0 (BALREX_R03967, A0A7L2UHV3), Pfkm_0 (BALREX_R01486, A0A7L2UJP3), Pfkm_1 (BALREX_R01487, A0A7L2UK49)
  beta-D-fructose 6-phosphate + ATP = beta-D-fructose 1,6-bisphosphate + ADP + H(+) [RHEA:16109]
Step 4 of 4: fructose-bisphosphate aldolase (EC 4.1.2.13). Genes: Aldob (BALREX_R06587, A0A7L2U661), Aldoc_0 (BALREX_R03134, A0A7L2UE47), Aldoa (BALREX_R02050, A0A7L2UY76)
  beta-D-fructose 1,6-bisphosphate = D-glyceraldehyde 3-phosphate + dihydroxyacetone phosphate [RHEA:14729]

Sub-pathway: D-glyceraldehyde 3-phosphate from glycerone phosphate
Step 1 of 1: triose-phosphate isomerase (EC 5.3.1.1); methylglyoxal synthase (EC 4.2.3.3). Genes: Tpi1 (BALREX_R05257, A0A7L2U4F8)
  D-glyceraldehyde 3-phosphate = dihydroxyacetone phosphate [RHEA:18585]
  dihydroxyacetone phosphate = methylglyoxal + phosphate [RHEA:17937]

Sub-pathway: pyruvate from D-glyceraldehyde 3-phosphate
Step 1 of 5: glyceraldehyde-3-phosphate dehydrogenase (phosphorylating) (EC 1.2.1.12); glyceraldehyde-3-phosphate dehydrogenase (NAD(P)(+)) (phosphorylating) (EC 1.2.1.59). Genes: Gapdh (BALREX_R04267, A0A7L2UMA1)
  D-glyceraldehyde 3-phosphate + phosphate + NAD(+) = (2R)-3-phospho-glyceroyl phosphate + NADH + H(+) [RHEA:10300]
  S-nitroso-L-cysteinyl-[GAPDH] + L-cysteinyl-[protein] = L-cysteinyl-[GAPDH] + S-nitroso-L-cysteinyl-[protein] [RHEA:66684]
Step 2 of 5: phosphoglycerate kinase (EC 2.7.2.3). Genes: Pgk (BALREX_R03909, A0A7L2UMM7)
  (2R)-3-phosphoglycerate + ATP = (2R)-3-phospho-glyceroyl phosphate + ADP [RHEA:14801]
Step 4 of 5: phosphopyruvate hydratase (EC 4.2.1.11). Genes: Eno1 (BALREX_R05430, A0A7L2UP76), Eno4 (BALREX_R04668, A0A7L2UTX7)
  (2R)-2-phosphoglycerate = phosphoenolpyruvate + H2O [RHEA:10164]
Step 5 of 5: pyruvate kinase (EC 2.7.1.40). Genes: Pkm (BALREX_R11947, A0A7L2ULK1)
  pyruvate + ATP = phosphoenolpyruvate + ADP + H(+) [RHEA:18157]

Not placed at a step:
Other members. Genes: Eno2 (BALREX_R05258, A0A7L2U4E8), Aldoc_1 (BALREX_R13420, A0A7L2UZR6)
